Phospholipid metabolism in Longibacter salinarum

Class: Lipid metabolism. Proteins placed by automatic annotation (unreviewed entries).

Member: acyl phosphate:glycerol-3-phosphate acyltransferase (EC 2.3.1.275). Genes: plsY (CRI94_01775, A0A2A8D243)
  an acyl phosphate + sn-glycerol 3-phosphate = a 1-acyl-sn-glycero-3-phosphate + phosphate [RHEA:34075]
Member: phosphate acyltransferase (EC 2.3.1.274). Genes: plsX (CRI94_13520, A0A2A8CVA6)
  a fatty acyl-[ACP] + phosphate = an acyl phosphate + holo-[ACP] [RHEA:42292]
